One subsystem of EMBL GEMs Corynebacterium terpenotabidum Y 11, a genome-scale metabolic model of Corynebacterium terpenotabidum Y 11: 3 reactions and 3 genes.
The model file names no subsystems; reactions are grouped by the subsystem or pathway that their identifiers have in BiGG, VMH, KEGG or MetaCyc, so a group may be only a fragment of its pathway.

reaction | equation | compartment | EC | gene rule | PMID
Beta-glucosidase | H2O + Cellobiose => 2 D-Glucose | cytosol | 3.2.1.74 | WP_020440111.1 | -
Alpha glucosidase | H2O + Maltose => 2 D-Glucose | cytosol | 3.2.1.20 | WP_020440618.1 | -
Maltose phosphorylase | Maltose + Phosphate => D-Glucose + Beta D Glucose 1 phosphate | cytosol | 2.4.1.8 | WP_020442039.1 | -

Subsystem: Starch and sucrose metabolism